Purine nucleoside salvage in Canibacter oris

Class: Purine metabolism. Proteins placed by automatic annotation (unreviewed entries).

Member: purine-nucleoside phosphorylase (EC 2.4.2.1). Genes: F5897_001516 (A0A840DSS4)
  a purine 2'-deoxy-D-ribonucleoside + phosphate = a purine nucleobase + 2-deoxy-alpha-D-ribose 1-phosphate [RHEA:36431]
